MapMan bin: Multi-process regulation > phosphatidylinositol and inositol phosphate system > biosynthesis > inositol phosphate kinase activities > inositol polyphosphate kinase (ITPK)
Species: Oryza sativa ssp. japonica
Database: MapMan bin assignment (PLAZA 5.0)
Identifier: 27.5.1.5.3
Parent bin: Multi-process regulation > phosphatidylinositol and inositol phosphate system > biosynthesis > inositol phosphate kinase activities

Genes assigned to this bin (5):
ITPK3, LOC4329322, LOC4332146, LOC4347947, LOC4349492
